Organism: Simkaniaceae bacterium, genome GCA_018399055.1 (Chlamydiota); 11 of 18 orthologous groups of one pathway present.

- Glk, Glucokinase (COG0837; EC 2.7.1.2): KFB95_01180 (QVL55847.1, 326 aa)
  D-glucose + ATP = D-glucose 6-phosphate + ADP + H(+)
- Pgi, Glucose-6-phosphate isomerase (COG0166; EC 5.3.1.9): KFB95_05490 (QVL54772.1, 528 aa)
  alpha-D-glucose 6-phosphate = beta-D-fructose 6-phosphate
- PfkA, 6-phosphofructokinase, ATP- or PPi-dependent (COG0205; EC 2.7.1.11;EC 2.7.1.90): KFB95_04870 (QVL56532.1, 526 aa)
  beta-D-fructose 6-phosphate + ATP = beta-D-fructose 1,6-bisphosphate + ADP + H(+); beta-D-fructose 6-phosphate + diphosphate = beta-D-fructose 1,6-bisphosphate + phosphate + H(+)
- RbsK, 6-phosphofructokinase, ribokinase family (COG0524; EC 2.7.1.11): KFB95_05715 (QVL54813.1, 292 aa), KFB95_05805 (QVL54831.1, 356 aa)
  beta-D-fructose 6-phosphate + ATP = beta-D-fructose 1,6-bisphosphate + ADP + H(+)
- FbaB, Fructose bisphosphate aldolase, class IA (COG1830; EC 4.1.2.13): KFB95_05980 (QVL54865.1, 351 aa)
  beta-D-fructose 1,6-bisphosphate = D-glyceraldehyde 3-phosphate + dihydroxyacetone phosphate
- TpiA, Triosephosphate isomerase (COG0149; EC 5.3.1.1): KFB95_04575 (QVL56571.1, 255 aa)
  D-glyceraldehyde 3-phosphate = dihydroxyacetone phosphate
- GapA, Glyceraldehyde-3-phosphate dehydrogenase (COG0057; EC 1.2.1.12): KFB95_09570 (QVL55536.1, 337 aa)
  D-glyceraldehyde 3-phosphate + phosphate + NAD(+) = (2R)-3-phospho-glyceroyl phosphate + NADH + H(+)
- Pgk, 3-phosphoglycerate kinase (COG0126; EC 2.7.2.3): KFB95_09990 (QVL55616.1, 394 aa)
  (2R)-3-phosphoglycerate + ATP = (2R)-3-phospho-glyceroyl phosphate + ADP
- GpmA, Phosphoglycerate mutase, BPG-dependent (COG0588; EC 5.4.2.11): KFB95_02020 (QVL56007.1, 230 aa)
  (2R)-2-phosphoglycerate = (2R)-3-phosphoglycerate
- Eno, Enolase (COG0148; EC 4.2.1.11): KFB95_00100 (QVL55642.1, 415 aa)
  (2R)-2-phosphoglycerate = phosphoenolpyruvate + H2O
- PykF, Pyruvate kinase (COG0469; EC 2.7.1.40): KFB95_04435 (QVL56448.1, 595 aa)
  pyruvate + ATP = phosphoenolpyruvate + ADP + H(+)
Not found in this genome: Hxk (COG5026), OxdD (COG2140), Pfk2 (COG4809), Fba (COG0191), Fba1 (COG3588), GpmI (COG0696), ApgM (COG3635)

Pathway or system: Glycolysis.
